L-phenylalanine biosynthesis in Streptomyces triticiradicis

Class: Amino-acid biosynthesis. Proteins placed by automatic annotation (unreviewed entries).

Sub-pathway: phenylpyruvate from prephenate
Step 1 of 1: prephenate dehydratase (EC 4.2.1.51). Genes: pheA (F8144_21445, A0A7J5DCM4)
  prephenate + H(+) = 3-phenylpyruvate + CO2 + H2O [RHEA:21648]
